Oxidative phosphorylation in Arcobacter arenosus

Class: Energy metabolism. Proteins placed by automatic annotation (unreviewed entries).

Member: cytochrome-c oxidase (EC 7.1.1.9). Genes: ccoN (FDK22_04320, A0A5R8Y591)
  4 Fe(II)-[cytochrome c] + O2 + 8 H(+)(in) = 4 Fe(III)-[cytochrome c] + 2 H2O + 4 H(+)(out) [RHEA:11436]
Other members. Genes: FDK22_04305 (A0A5R8Y6X8)
